Base excision repair - Roseburia sp. 499
KEGG pathway roq03410
Organism: Roseburia sp. 499 (Prokaryotes > Bacteria > Clostridia > Roseburia)
Projected from a reference pathway through KEGG orthologs, so not all of it need apply to this organism.
Only part of this genome's gene assignments is listed here.
Class: Genetic Information Processing > Replication and repair

[Genes]
  ung (BIV20_09455): uracil-DNA glycosylase [K03648; EC 3.2.2.27]
